A KEGG organism pathway
Organism: Monosiga brevicollis (Eukaryotes > Protists > other Opisthokonta > Choanoflagellates)
Projected from a reference pathway through KEGG orthologs, so not all of it need apply to this organism.

[Interactions and regulation (reference wiring, genes placed by orthology)]
MONBRDRAFT_38863 [iscS] activates MONBRDRAFT_12161 [TST].
MONBRDRAFT_12161 [TST] activates MONBRDRAFT_21348 [MOCS3].
MONBRDRAFT_18259 [CTU1] activates MONBRDRAFT_31190 [CTU2].
MONBRDRAFT_38863 [iscS] activates MONBRDRAFT_21348 [MOCS3].
MONBRDRAFT_8920 [URM1] activates MONBRDRAFT_21348 [MOCS3].
MONBRDRAFT_14411 [MOCS2B] binds MONBRDRAFT_21348 [MOCS3].

[Genes]
MONBRDRAFT_38863: hypothetical protein [K04487; EC 2.8.1.7]
MONBRDRAFT_12161: hypothetical protein [K01011; EC 2.8.1.1, 2.8.1.2]
MONBRDRAFT_8920: hypothetical protein [K12161]
MONBRDRAFT_21348: hypothetical protein [K11996; EC 2.7.7.80, 2.8.1.11]
MONBRDRAFT_18259: hypothetical protein [K14168; EC 2.7.7.-]
MONBRDRAFT_31190: hypothetical protein [K14169]
MONBRDRAFT_14411: hypothetical protein [K03635; EC 2.8.1.12]
MONBRDRAFT_18013: hypothetical protein [K03639; EC 4.1.99.22]

The pathway described above: Sulfur relay system - Monosiga brevicollis
KEGG pathway mbr04122
Class: Genetic Information Processing > Folding, sorting and degradation
